# Folate biosynthesis - Lactobacillus amylolyticus
KEGG pathway lamy00790
Organism: Lactobacillus amylolyticus (Prokaryotes > Bacteria > Bacilli > Lactobacillus)
The steps and any description are KEGG's general ones. This genome's genes are matched to them by orthology.
Class: Metabolism > Metabolism of cofactors and vitamins

## Reactions
  Dihydropteroate => Dihydrofolate. ATP + Dihydropteroate + L-Glutamate <=> ADP + Orthophosphate + Dihydrofolate (R02237, EC 6.3.2.12, 6.3.2.17). Catalysed by dihydrofolate synthase / folylpolyglutamate synthase: B1745_04155.
  Dihydrofolate <=> Tetrahydrofolate. Tetrahydrofolate + NAD+ <=> Dihydrofolate + NADH + H+ (R00936, EC 1.5.1.3). Catalysed by dihydrofolate reductase: B1745_03115.
  Dihydrofolate <=> Tetrahydrofolate. Tetrahydrofolate + NADP+ <=> Dihydrofolate + NADPH + H+ (R00939, EC 1.5.1.3). Catalysed by dihydrofolate reductase: B1745_03115.
  GTP => 2,5-Diamino-6-(5-phospho-D-ribosylamino)pyrimidin-4(3H)-one. GTP + 4 H2O <=> Formate + 2,5-Diamino-6-(5-phospho-D-ribosylamino)pyrimidin-4(3H)-one + 2 Orthophosphate (R00425, EC 3.5.4.25). Catalysed by 3,4-dihydroxy 2-butanone 4-phosphate synthase / GTP cyclohydrolase II: B1745_08235.
  Dihydrofolate <=> Folate. Dihydrofolate + NAD+ <=> Folate + NADH + H+ (R02235, EC 1.5.1.3). Catalysed by dihydrofolate reductase: B1745_03115.
  Folate => Tetrahydrofolate. Tetrahydrofolate + 2 NAD+ <=> Folate + 2 NADH + 2 H+ (R00937, EC 1.5.1.3). Catalysed by dihydrofolate reductase: B1745_03115.
  Tetrahydrofolate <=> THF-L-glutamate. ATP + Tetrahydrofolate + L-Glutamate <=> ADP + Orthophosphate + THF-L-glutamate (R00942, EC 6.3.2.17). Catalysed by dihydrofolate synthase / folylpolyglutamate synthase: B1745_04155.
  Folate => Tetrahydrofolate. Tetrahydrofolate + 2 NADP+ <=> Folate + 2 NADPH + 2 H+ (R00940, EC 1.5.1.3). Catalysed by dihydrofolate reductase: B1745_03115.
  Dihydrofolate <=> Folate. Dihydrofolate + NADP+ <=> Folate + NADPH + H+ (R02236, EC 1.5.1.3). Catalysed by dihydrofolate reductase: B1745_03115.
  7,8-Dihydrobiopterin => Tetrahydrobiopterin. Tetrahydrobiopterin + NADP+ <=> 7,8-Dihydrobiopterin + NADPH + H+ (R11765, EC 1.5.1.3). Catalysed by dihydrofolate reductase: B1745_03115.
  THF-polyglutamate <=> THF-polyglutamate. ATP + THF-polyglutamate(n) + L-Glutamate <=> ADP + Orthophosphate + THF-polyglutamate(n+1) (R04241, EC 6.3.2.17). Catalysed by dihydrofolate synthase / folylpolyglutamate synthase: B1745_04155.
